One subsystem of EMBL GEMs Shewanella piezotolerans WP3, a genome-scale metabolic model of Shewanella piezotolerans WP3: 3 reactions and 5 genes.
The model file names no subsystems; reactions are grouped by the subsystem or pathway that their identifiers have in BiGG, VMH, KEGG or MetaCyc, so a group may be only a fragment of its pathway.

reaction | equation | compartment | EC | gene rule | PMID
Acyl-CoA dehydrogenase (butanoyl-CoA) | Crotonoyl-CoA + H+ + NADH → Butanoyl-CoA + NAD+ | cytosol | 1.3.99.2 | WP_020913435.1 or WP_020914884.1 | -
Acyl-CoA dehydrogenase (hexanoyl-CoA) | H+ + Trans-Hex-2-enoyl-CoA + NADH → Hexanoyl-CoA (n-C6:0CoA) + NAD+ | cytosol | 1.3.1.44 | WP_020913435.1 or WP_020914884.1 or WP_044555838.1 | -
Fatty acid  CoA ligase  tetradecanoate | ATP + CoA + Tetradecanoate (n-C14:0) → AMP + Diphosphate + Tetradecanoyl-CoA (n-C14:0CoA) | cytosol | - | WP_020910272.1 or WP_020913386.1 | -

Genes: WP_020913435.1, WP_020914884.1, WP_044555838.1, WP_020910272.1, WP_020913386.1

Subsystem: Fatty Acid Degradation